Organism: Trifolium pratense
Source: MapMan bin assignment (PLAZA 5.0)

Lactoyl-glutathione lyase (7):
TPR.G13447, TPR.G21457, TPR.G20800, TPR.G28830, TPR.G1354, TPR.G23452, TPR.G6148

Hydroxy-acyl-glutathione hydrolase (3):
TPR.G18862, TPR.G33926, TPR.G34225

MapMan bin: Cellular respiration > glycolysis > methylglyoxal degradation
Identifier: 2.1.2
Parent bin: Cellular respiration > glycolysis
Child terms with annotated genes: Cellular respiration > glycolysis > methylglyoxal degradation > lactoyl-glutathione lyase (GLX1) (7); Cellular respiration > glycolysis > methylglyoxal degradation > hydroxy-acyl-glutathione hydrolase (GLX2) (3)
